# Skic8
Organism: Mus musculus (translated from human by orthology)
Identifier: Q9ERF3
Protein name: Superkiller complex protein 8

Regulation collected from pathway and interaction resources:
- Ripk3 (Receptor-interacting serine/threonine-protein kinase 3) acts on Skic8 [PhosphoPoint, SPIKE; PMID 14743216, 17145710]
- Acvr1 (Activin receptor type-1) acts on Skic8 [HPRD, PhosphoPoint; PMID 15761153]
- Tgfbr1 (TGF-beta receptor type-1) acts on Skic8 [HPRD, PhosphoPoint; PMID 15761153]
- Ar (Androgen receptor) regulates transcription of Skic8 [HTRIdb; PMID 20610535]
- Gli1 (Transcription activator GLI1) represses transcription of Skic8 [TFactS; PMID 19095649]
- Binding partners, no direction known: Ctr9 [HINT, IntAct; PMID 16024656, 20178742, 26496610, 30135578, 32541898, 33961781, 34526721, 35709268]; Ezh2 [HPRD, SPIKE; PMID 16169070]